Glycolysis / Gluconeogenesis in Sphingopyxis sp. 113P3
Subsystem of KBase model GCF_001278035.1, a genome-scale metabolic model of Sphingopyxis sp. 113P3. It holds 17 reactions and 26 genes.
The model file names no subsystems; reactions are grouped by the subsystem or pathway that their identifiers have in BiGG, VMH, KEGG or MetaCyc, so a group may be only a fragment of its pathway.

1. ATP:oxaloacetate carboxy-lyase (transphosphorylating;phosphoenolpyruvate-forming) (rxn00247_c0), EC 4.1.1.49
   ATP + Oxaloacetate → ADP + CO2 + Phosphoenolpyruvate  (cytosol)
   Genes: LH20_RS16485

2. ATP:pyruvate 2-O-phosphotransferase (rxn00148_c0), EC 2.7.1.40
   ATP + Pyruvate ⇌ ADP + Phosphoenolpyruvate + H+  (cytosol)
   Genes: LH20_RS03210

3. 2-phospho-D-glycerate hydro-lyase (phosphoenolpyruvate-forming) (rxn00459_c0), EC 4.2.1.11
   2-Phospho-D-glycerate ⇌ H2O + Phosphoenolpyruvate  (cytosol)
   Genes: LH20_RS07495 and LH20_RS07090

4. D-Glyceraldehyde-3-phosphate:NAD+ oxidoreductase(phosphorylating) (rxn00781_c0), EC 1.2.1.12, 1.2.1.59
   NAD + Phosphate + Glyceraldehyde3-phosphate ⇌ NADH + H+ + 1,3-Bisphospho-D-glycerate  (cytosol)
   Genes: LH20_RS11080

5. ATP:3-phospho-D-glycerate 1-phosphotransferase (rxn01100_c0), EC 2.7.2.3
   ATP + 3-Phosphoglycerate ⇌ ADP + 1,3-Bisphospho-D-glycerate  (cytosol)
   Genes: LH20_RS11085

6. (S)-Lactate:NAD+ oxidoreductase (rxn00499_c0), EC 1.1.1.27
   NAD + L-Lactate ⇌ NADH + Pyruvate + H+  (cytosol)
   Genes: LH20_RS07865 and LH20_RS02955

7. pyruvate:thiamin diphosphate acetaldehydetransferase (decarboxylating) (rxn00011_c0), EC 1.2.4.1, 2.2.1.6, 4.1.1.1
   Pyruvate + TPP + H+ → CO2 + 2-Hydroxyethyl-ThPP  (cytosol)
   Genes: (LH20_RS07710 and LH20_RS07705) or (LH20_RS07515 and LH20_RS07510)

8. 2-(alpha-Hydroxyethyl)thiamine diphosphate:lipoamide (rxn02342_c0), EC 1.2.4.1
   Lipoamide + 2-Hydroxyethyl-ThPP ⇌ TPP + S-Acetyldihydrolipoamide  (cytosol)
   Genes: LH20_RS07515 and LH20_RS07510

9. acetyl-CoA:enzyme N6-(dihydrolipoyl)lysine S-acetyltransferase (rxn01871_c0), EC 2.3.1.12
   Acetyl-CoA + Dihydrolipoamide ⇌ CoA + S-Acetyldihydrolipoamide  (cytosol)
   Genes: LH20_RS12510

10. D-glyceraldehyde-3-phosphate aldose-ketose-isomerase (rxn00747_c0), EC 5.3.1.1
   Glyceraldehyde3-phosphate ⇌ Glycerone-phosphate  (cytosol)
   Genes: LH20_RS09720

11. ATP:beta-D-glucose 6-phosphotransferase (rxn01169_c0), EC 2.7.1.1, 2.7.1.2
   ATP + beta-D-Glucose ⇌ ADP + H+ + beta-D-Glucose 6-phosphate  (cytosol)
   Genes: LH20_RS10210

12. beta-D-Glucose 6-phosphate ketol-isomerase (rxn02380_c0), EC 5.3.1.9
   beta-D-Glucose 6-phosphate ⇌ D-fructose-6-phosphate  (cytosol)
   Genes: LH20_RS11420

13. alpha-D-Glucose 6-phosphate ketol-isomerase (rxn01977_c0), EC 5.1.3.15, 5.3.1.9
   D-glucose-6-phosphate ⇌ beta-D-Glucose 6-phosphate  (cytosol)
   Genes: LH20_RS11420

14. 2-Phospho-D-glycerate 2,3-phosphomutase (rxn01106_c0), EC 5.4.2.1, 5.4.2.11, 5.4.2.12
   2-Phospho-D-glycerate ⇌ 3-Phosphoglycerate  (cytosol)
   Genes: LH20_RS20690

15. Ethanol:NAD+ oxidoreductase (rxn00543_c0), EC 1.1.1.1, 1.1.1.71
   NAD + Ethanol ⇌ NADH + H+ + Acetaldehyde  (cytosol)
   Genes: LH20_RS18330

16. Acetaldehyde:NAD+ oxidoreductase (rxn00506_c0), EC 1.2.1.3, 1.2.1.5
   H2O + NAD + Acetaldehyde → NADH + Acetate + 2 H+  (cytosol)
   Genes: LH20_RS18875 and LH20_RS14515 and LH20_RS08350 and LH20_RS04825 and LH20_RS07905 and LH20_RS19200 and LH20_RS19285

17. Acetate:CoA ligase (AMP-forming) (rxn00175_c0), EC 6.2.1.1
   ATP + CoA + Acetate ⇌ PPi + AMP + Acetyl-CoA + H+  (cytosol)
   Genes: LH20_RS03515